# Glycolysis / Gluconeogenesis - Tannerella serpentiformis
KEGG pathway toh00010
Organism: Tannerella serpentiformis (Prokaryotes > Bacteria > Bacteroidota > Tannerella)
Derived from the reference map by orthology, which does not show that the pathway is active here.
Only part of this genome's gene assignments is listed here.
Class: Metabolism > Carbohydrate metabolism

## Glycolysis, core module involving three-carbon compounds (module M00002, complete in this genome)
1. Glycerone phosphate <=> D-Glyceraldehyde 3-phosphate. Reaction R01015.
2. D-Glyceraldehyde 3-phosphate <=> 3-Phospho-D-glyceroyl phosphate. D-Glyceraldehyde 3-phosphate + Orthophosphate + NAD+ <=> 3-Phospho-D-glyceroyl phosphate + NADH + H+ (R01061, EC 1.2.1.12). Catalysed by glyceraldehyde 3-phosphate dehydrogenase (phosphorylating): gap (BCB71_06470).
3. 3-Phospho-D-glyceroyl phosphate <=> 3-Phospho-D-glycerate. ATP + 3-Phospho-D-glycerate <=> ADP + 3-Phospho-D-glyceroyl phosphate (R01512, EC 2.7.2.3). Catalysed by phosphoglycerate kinase: pgk (BCB71_07095).
4. 3-Phospho-D-glycerate <=> 2-Phospho-D-glycerate. Reaction R01518.
5. 2-Phospho-D-glycerate <=> Phosphoenolpyruvate. 2-Phospho-D-glycerate <=> Phosphoenolpyruvate + H2O (R00658, EC 4.2.1.11). Catalysed by enolase 1/2/3: BCB71_03505.
6. Phosphoenolpyruvate => Pyruvate. ATP + Pyruvate <=> ADP + Phosphoenolpyruvate (R00200, EC 2.7.1.40). Catalysed by pyruvate kinase: pyk (BCB71_02965).

## Further reactions
* D-Fructose 6-phosphate => D-Fructose 1,6-bisphosphate. ATP + D-Fructose 6-phosphate <=> ADP + D-Fructose 1,6-bisphosphate (R00756, EC 2.7.1.11). Catalysed by 6-phosphofructokinase 1: pfkA (BCB71_10810); ATP-dependent phosphofructokinase / diphosphate-dependent phosphofructokinase: BCB71_11440.
* Oxaloacetate => Phosphoenolpyruvate. ATP + Oxaloacetate <=> ADP + Phosphoenolpyruvate + CO2 (R00341, EC 4.1.1.49). Catalysed by phosphoenolpyruvate carboxykinase (ATP): pckA (BCB71_08320).
* Pyruvate <=> Acetyl-CoA. 2 Reduced ferredoxin + Acetyl-CoA + CO2 + 2 H+ <=> 2 Oxidized ferredoxin + Pyruvate + CoA (R01196, EC 1.2.7.1, 1.2.7.11). Catalysed by 2-oxoglutarate/2-oxoacid ferredoxin oxidoreductase subunit alpha: BCB71_02270, BCB71_08365; 2-oxoglutarate/2-oxoacid ferredoxin oxidoreductase subunit beta: BCB71_02275, BCB71_08370; pyruvate-ferredoxin/flavodoxin oxidoreductase: nifJ (BCB71_06255).
* Enzyme N6-(dihydrolipoyl)lysine <=> Enzyme N6-(lipoyl)lysine. Enzyme N6-(dihydrolipoyl)lysine + NAD+ <=> Enzyme N6-(lipoyl)lysine + NADH + H+ (R07618, EC 1.8.1.4). Catalysed by dihydrolipoyl dehydrogenase: lpdA (BCB71_05490).
* D-Fructose 6-phosphate <=> D-Fructose 1,6-bisphosphate. Diphosphate + D-Fructose 6-phosphate <=> Orthophosphate + D-Fructose 1,6-bisphosphate (R00764, EC 2.7.1.90). Catalysed by diphosphate-dependent phosphofructokinase: BCB71_01795; ATP-dependent phosphofructokinase / diphosphate-dependent phosphofructokinase: BCB71_11440.
* Pyruvate <=> Phosphoenolpyruvate. ATP + Pyruvate + Orthophosphate <=> AMP + Phosphoenolpyruvate + Diphosphate (R00206, EC 2.7.9.1). Catalysed by pyruvate, orthophosphate dikinase: BCB71_06670.
* Acetyl-CoA => Acetate. ATP + Acetate + CoA <=> ADP + Acetyl-CoA + Orthophosphate (R00229, EC 6.2.1.13). Catalysed by acetate---CoA ligase (ADP-forming): BCB71_05930.
* Acetate => Acetyl-CoA. ATP + Acetate + CoA <=> AMP + Diphosphate + Acetyl-CoA (R00235, EC 6.2.1.1). Catalysed by acetyl-CoA synthetase: BCB71_10525.

## Modules complete in this genome
* Glycolysis, core module involving three-carbon compounds (M00002)
* Gluconeogenesis, oxaloacetate => fructose-6P (M00003)
* Glycolysis (Embden-Meyerhof pathway), glucose => pyruvate (M00001)
* Pyruvate oxidation, pyruvate => acetyl-CoA (M00307)
